One subsystem of 1288410.14 (emmamglass/ProbioticsAndWomensHealth), a genome-scale metabolic model of Pseudomonas guariconensis: 3 reactions and 3 genes.
The model file names no subsystems; reactions are grouped by the subsystem or pathway that their identifiers have in BiGG, VMH, KEGG or MetaCyc, so a group may be only a fragment of its pathway.
Identifiers like psv:PVLB_20745 are KEGG genes, often of other species, which seem to stand in for this genome's matching genes.

1. 1D-myo-Inositol 1-phosphate phosphohydrolase, EC 3.1.3.25
   Inositol 1-phosphate + H2O → L-Inositol + Phosphate  (cytosol)
   Genes: psv:PVLB_20745 or rpa:RPA0904

2. 1D-myo-Inositol 4-phosphate phosphohydrolase, EC 3.1.3.25
   Inositol 4-phosphate + H2O → Phosphate + L-Inositol  (cytosol)
   Genes: psv:PVLB_20745 or rpa:RPA0904

3. Myo-Inositol-Hexaphosphate 3-Phosphohydrolase, EC 3.1.3.62, 3.1.3.8
   Phytate + H2O ⇌ Inositol 1,2,4,5,6-pentakisphosphate + Phosphate  (cytosol)
   Genes: hao:PCC7418_2684

Genes: psv:PVLB_20745, rpa:RPA0904, hao:PCC7418_2684

Subsystem: Inositol phosphate metabolism